Pathway: Carbapenem biosynthesis - Rhodopseudomonas palustris BisB18
KEGG pathway rpc00332
Organism: Rhodopseudomonas palustris BisB18 (Prokaryotes > Bacteria > Alphaproteobacteria > Rhodopseudomonas)
Derived from the reference map by orthology, which does not show that the pathway is active here.
Class: Metabolism > Biosynthesis of other secondary metabolites

Carbapenems are broad-spectrum beta-lactam antibiotics, which are often considered as the antibiotics of last resort. A naturally occurring carbapenem, thienamycin, was first discovered in Streptomyces cattleya. This diagram shows how a simple carbapenem, carbapenem-3-carboxylate, is synthesized from malonyl-CoA and pyrroline-5-carboxylate. For structurally complex carbapenems, such as thienamycin, olivanic acid, epi-thienamycin and carbapenems of the OA-6129 group, uncertainty remains about the mechanism and timing for the inversion of the C-5 carbapenam bridgehead, the desaturation of the C-2/C-3 bond and the attachment of the C-2 and C-6 side chains.

[Reactions]
- L-Glutamate => L-Glutamyl 5-phosphate. ATP + L-Glutamate <=> ADP + L-Glutamyl 5-phosphate (R00239, EC 2.7.2.11). Catalysed by glutamate 5-kinase: RPC_0158.
- L-Glutamyl 5-phosphate => L-Glutamate 5-semialdehyde. L-Glutamate 5-semialdehyde + Orthophosphate + NADP+ <=> L-Glutamyl 5-phosphate + NADPH + H+ (R03313, EC 1.2.1.41). Catalysed by glutamate-5-semialdehyde dehydrogenase: RPC_0161.

[Compounds on the reference map, across all species]
CoA; L-Glutamate; Malonyl-CoA; L-Proline; Pantetheine; Pantetheine 4'-phosphate; L-Glutamate 5-semialdehyde; L-Glutamyl 5-phosphate; (S)-1-Pyrroline-5-carboxylate; Thienamycin; (5R)-Carbapen-2-em-3-carboxylate; Epithienamycin E; (2S,5S)-trans-Carboxymethylproline; (3S,5S)-Carbapenam-3-carboxylic acid; 8-Dehydroxythienamycin; Northienamycin; PS-5; OA-6129 B1; OA-6129 B2; N-Acetylthienamycin; Epithienamycin F; OA-6129 A; OA-6129 C; MM 4550; Deacetylepithienamycin F; C20818; C20819; 2,3-Dihydrothienamycin; C20821; C20822; C20823; (2R,3R,5R)-2-(S-Pantetheinyl)-carbapenam-3-carboxylate; (2R,3R,5S,6R)-6-(Methyl)-2-(S-pantetheinyl)-carbapenam-3-carboxylate; (2R,3R,5S,6R)-6-(Ethyl)-2-(S-pantetheinyl)-carbapenam-3-carboxylate; 6-Desethyl-OA-6129 A; C23073

[Related pathways]
- Arginine and proline metabolism
